Organism: Avicennia marina
Source: MapMan bin assignment (PLAZA 5.0)

Genes assigned to this bin (1):
- MSTRG.9356

MapMan bin: RNA processing > RNA 3'-end processing > mRNA polyadenylation > Cleavage and Polyadenylation Specificity Factor (CPSF) complex > phosphatase component Ssu72
Identifier: 16.3.1.2.10
Parent bin: RNA processing > RNA 3'-end processing > mRNA polyadenylation > Cleavage and Polyadenylation Specificity Factor (CPSF) complex
